A KEGG organism pathway
Organism: Prosopis cineraria (Eukaryotes > Plants > Eudicots > Pea family)
The steps and any description are KEGG's general ones. This genome's genes are matched to them by orthology.

## Reactions
(Glc)3 (GlcNAc)2 (Man)9 (PP-Dol)1 + Protein asparagine => Dolichyl diphosphate + (Glc)3 (GlcNAc)2 (Man)9 (Asn)1. Protein asparagine + G00008 <=> Dolichyl diphosphate + G00009 (R05976, EC 2.4.99.18). Catalysed by dolichyl-diphosphooligosaccharide---protein glycosyltransferase: 129292920, 129293609, 129295700, 129286761, 129290335; dolichyl-diphosphooligosaccharide---protein glycosyltransferase subunit 1 (ribophorin I): 129305199, 129318151; dolichyl-diphosphooligosaccharide---protein glycosyltransferase subunit 2 (ribophorin II): 129318822, 129296057; dolichyl-diphosphooligosaccharide---protein glycosyltransferase subunit DAD1/OST2: 129311475; dolichyl-diphosphooligosaccharide---protein glycosyltransferase subunit DDOST/WBP1: 129284936; dolichyl-diphosphooligosaccharide---protein glycosyltransferase subunit MAGT1/TUSC3: 129293442, 129284798, 129298849; oligosaccharyltransferase complex subunit OSTC: 129320607; transmembrane protein 258: 129320528.
(GlcNAc)2 (Man)9 (Asn)1 => (GlcNAc)2 (Man)8 (Asn)1. H2O + G00011 <=> D-Mannose + G10694 (R06722, EC 3.2.1.209). Catalysed by endoplasmic reticulum Man9GlcNAc2 1,2-alpha-mannosidase: 129299604, 129285465.
(GlcNAc)2 (Man)8 (Asn)1 => (GlcNAc)2 (Man)5 (Asn)1. G10694 + 3 H2O <=> G00012 + 3 D-Mannose (R12479, EC 3.2.1.113). Catalysed by mannosyl-oligosaccharide alpha-1,2-mannosidase: 129319175, 129288130.
(GlcNAc)2 (Man)5 (Asn)1 => (GlcNAc)3 (Man)5 (Asn)1. UDP-N-acetyl-D-glucosamine + G00012 <=> UDP + G00013 (R05983, EC 2.4.1.101). Catalysed by alpha-1,3-mannosyl-glycoprotein beta-1,2-N-acetylglucosaminyltransferase: 129285844.
(GlcNAc)3 (Man)5 (Asn)1 => (GlcNAc)3 (Man)3 (Asn)1. G00013 + 2 H2O <=> G00014 + 2 alpha-D-Mannose (R05984, EC 3.2.1.114). Catalysed by alpha-mannosidase II: 129305873, 129302384.
(GlcNAc)3 (Man)3 (Asn)1 => (GlcNAc)4 (Man)3 (Asn)1. UDP-N-acetyl-D-glucosamine + G00014 <=> UDP + G00015 (R05985, EC 2.4.1.143). Catalysed by alpha-1,6-mannosyl-glycoprotein beta-1,2-N-acetylglucosaminyltransferase: 129307827.
(GlcNAc)4 (Man)3 (Asn)1 => (GlcNAc)4 (Man)3 (Xyl)1 (Asn)1. UDP-D-xylose + G00015 <=> UDP + G00179 (R06016, EC 2.4.2.38). Catalysed by glycoprotein 2-beta-D-xylosyltransferase: 129298862, 129303317.
(GlcNAc)4 (Man)3 (Xyl)1 (Asn)1 => (GlcNAc)4 (LFuc)1 (Man)3 (Xyl)1 (Asn)1. GDP-L-fucose + G00179 <=> GDP + G13056 (R09318, EC 2.4.1.214). Catalysed by glycoprotein 3-alpha-L-fucosyltransferase: 129293892, 129285184, 129299700.
(GlcNAc)3 (LFuc)1 (Man)3 (Asn)1 => (GlcNAc)3 (LFuc)2 (Man)3. GDP-L-fucose + G10770 <=> GDP + G05477 (R11318, EC 2.4.1.214). Catalysed by glycoprotein 3-alpha-L-fucosyltransferase: 129293892, 129285184, 129299700.
UDP-N-acetyl-D-glucosamine + N-Acetyl-D-glucosaminyldiphosphodolichol <=> UDP + N,N'-Chitobiosyldiphosphodolichol (R05970, EC 2.4.1.141). Catalysed by beta-1,4-N-acetylglucosaminyltransferase: 129299905, 129313272; beta-1,4-N-acetylglucosaminyltransferase: 129322803, 129290358.
GDP-D-mannose + N,N'-Chitobiosyldiphosphodolichol <=> GDP + G00003 (R05972, EC 2.4.1.142). Catalysed by beta-1,4-mannosyltransferase: 129315445.
GDP-D-mannose + G00003 <=> GDP + G00004 (R05973, EC 2.4.1.132). Catalysed by alpha-1,3/alpha-1,6-mannosyltransferase: 129300251, 129313205.
G00005 + GDP-D-mannose <=> G10526 + GDP (R06127, EC 2.4.1.131). Catalysed by alpha-1,2-mannosyltransferase: 129303535.
G10526 + GDP-D-mannose <=> G00006 + GDP (R06128, EC 2.4.1.131). Catalysed by alpha-1,2-mannosyltransferase: 129303535.
GDP-D-mannose + G00004 <=> GDP + G00005 (R06238, EC 2.4.1.257). Catalysed by alpha-1,3/alpha-1,6-mannosyltransferase: 129300251, 129313205.
Dolichyl phosphate D-mannose + G00006 <=> Dolichyl phosphate + G10595 (R06258, EC 2.4.1.258). Catalysed by alpha-1,3-mannosyltransferase: 129307346.
Dolichyl phosphate D-mannose + G10596 <=> Dolichyl phosphate + G10597 (R06260, EC 2.4.1.260). Catalysed by alpha-1,6-mannosyltransferase: 129291074, 129289931.
Dolichyl phosphate D-mannose + G10597 <=> Dolichyl phosphate + G00007 (R06261, EC 2.4.1.261). Catalysed by alpha-1,2-mannosyltransferase: 129312478.

## Interactions and regulation (reference wiring, genes placed by orthology)
129299604 [MAN1B]/129285465 [MAN1B] is linked to 129319175 [MAN1A_C]/129288130 [MAN1A_C] (relation type not given).
129319175 [MAN1A_C]/129288130 [MAN1A_C] is linked to 129285844 [MGAT1] (relation type not given).
129285844 [MGAT1] is linked to 129305873 [MAN2]/129302384 [MAN2] (relation type not given).
129305873 [MAN2]/129302384 [MAN2] is linked to 129307827 [MGAT2] (relation type not given).
129307827 [MGAT2] is linked to 129298862 [XYLT]/129303317 [XYLT] (relation type not given).
129298862 [XYLT]/129303317 [XYLT] is linked to 129293892 [glycoprotein 3-alpha-L-fucosyltransferase]/129285184 [glycoprotein 3-alpha-L-fucosyltransferase]/129299700 [glycoprotein 3-alpha-L-fucosyltransferase] (relation type not given).
129293892 [glycoprotein 3-alpha-L-fucosyltransferase]/129285184 [glycoprotein 3-alpha-L-fucosyltransferase]/129299700 [glycoprotein 3-alpha-L-fucosyltransferase] is linked to 129321368 [GALT1]/129311869 [GALT1] and 129296711 [HEXA_B] group (129296711 [HEXA_B], 129299990 [HEXA_B], 129314141 [HEXA_B], 129317295 [HEXA_B]) (relation type not given).
129321368 [GALT1]/129311869 [GALT1] is linked to 129292529 [FUT13]/129306218 [FUT13]/129289389 [FUT13] (relation type not given).
129292529 [FUT13]/129306218 [FUT13]/129289389 [FUT13] is linked to 129296711 [HEXA_B] group (relation type not given).

## Other genes on the map
129321368: LOW QUALITY PROTEIN: beta-1,3-galactosyltransferase GALT1-like [K14413; EC 2.4.1.-]
129311869: LOW QUALITY PROTEIN: beta-1,3-galactosyltransferase GALT1-like [K14413; EC 2.4.1.-]
129292529: alpha-(1,4)-fucosyltransferase-like [K14412; EC 2.4.1.65]
129306218: alpha-(1,4)-fucosyltransferase-like [K14412; EC 2.4.1.65]
129289389: alpha-(1,4)-fucosyltransferase-like [K14412; EC 2.4.1.65]
129296711: beta-hexosaminidase 2-like [K12373; EC 3.2.1.52]
129299990: beta-hexosaminidase 1-like isoform X1 [K12373; EC 3.2.1.52]
129314141: beta-hexosaminidase 2-like [K12373; EC 3.2.1.52]
129317295: beta-hexosaminidase 1 isoform X1 [K12373; EC 3.2.1.52]

This pathway is Various types of N-glycan biosynthesis - Prosopis cineraria.
KEGG pathway pcin00513
Class: Metabolism > Glycan biosynthesis and metabolism

## Modules complete in this genome
N-glycosylation by oligosaccharyltransferase (M00072)
